A KEGG organism pathway
Organism: Sinomicrobium kalidii (Prokaryotes > Bacteria > Bacteroidota > Sinomicrobium)
The steps and any description are KEGG's general ones. This genome's genes are matched to them by orthology.
Only part of this genome's gene assignments is listed here.

Reaction sequence 1 (genes listed for only part of it):
Step 1: L-Glutamate => L-Glutamyl-tRNA(Glu). tRNA(Glu) + L-Glutamate + ATP <=> L-Glutamyl-tRNA(Glu) + Diphosphate + AMP (R05578, EC 6.1.1.17). Catalysed by glutamyl-tRNA synthetase: gltX (LS482_09240).
Step 2: L-Glutamyl-tRNA(Glu) => (S)-4-Amino-5-oxopentanoate. L-Glutamyl-tRNA(Glu) + NADPH + H+ <=> (S)-4-Amino-5-oxopentanoate + tRNA(Glu) + NADP+ (R04109, EC 1.2.1.70). Catalysed by glutamyl-tRNA reductase: hemA (LS482_10300).
Step 3: (S)-4-Amino-5-oxopentanoate => 5-Aminolevulinate. 5-Aminolevulinate <=> (S)-4-Amino-5-oxopentanoate (R02272, EC 5.4.3.8). Catalysed by glutamate-1-semialdehyde 2,1-aminomutase: hemL (LS482_02725).
Step 4: 5-Aminolevulinate => Porphobilinogen. 2 5-Aminolevulinate <=> Porphobilinogen + 2 H2O (R00036, EC 4.2.1.24). Catalysed by porphobilinogen synthase: hemB (LS482_10255).
Step 5: Porphobilinogen => Hydroxymethylbilane. 4 Porphobilinogen + H2O <=> Hydroxymethylbilane + 4 Ammonia (R00084, EC 2.5.1.61). Catalysed by hydroxymethylbilane synthase: hemC (LS482_10295).
Step 6: Hydroxymethylbilane => Uroporphyrinogen III. Reaction R03165.
Step 7: Uroporphyrinogen III => Coproporphyrinogen III. Uroporphyrinogen III <=> Coproporphyrinogen III + 4 CO2 (R03197, EC 4.1.1.37). Catalysed by uroporphyrinogen decarboxylase: hemE (LS482_10275).
Step 8: Coproporphyrinogen III => Protoporphyrinogen IX. Coproporphyrinogen III + Oxygen <=> Protoporphyrinogen IX + 2 CO2 + 2 H2O (R03220, EC 1.3.3.3). Catalysed by coproporphyrinogen III oxidase: hemF (LS482_10265). Alternatively: Coproporphyrinogen III + 2 S-Adenosyl-L-methionine <=> Protoporphyrinogen IX + 2 CO2 + 2 L-Methionine + 2 5'-Deoxyadenosine (R06895, EC 1.3.98.3). Catalysed by oxygen-independent coproporphyrinogen III oxidase: hemN (LS482_13215).
Step 9: Protoporphyrinogen IX => Protoporphyrin. Reaction R03222 or R09489 or R12605.
Step 10: Protoporphyrin => Heme. Protoporphyrin + Fe2+ <=> Heme + 2 H+ (R00310, EC 4.98.1.1). Catalysed by protoporphyrin/coproporphyrin ferrochelatase: hemH (LS482_10320).

Further reactions:
- Uroporphyrinogen III => Precorrin 2. 2 S-Adenosyl-L-methionine + Uroporphyrinogen III <=> 2 S-Adenosyl-L-homocysteine + Precorrin 2 (R03194, EC 2.1.1.107). Catalysed by uroporphyrin-III C-methyltransferase: cobA (LS482_03255), cobA (LS482_04000).
- Coproporphyrin III => Fe-coproporphyrin III. Fe-coproporphyrin III + 2 H+ <=> Coproporphyrin III + Fe2+ (R11329, EC 4.99.1.9). Catalysed by protoporphyrin/coproporphyrin ferrochelatase: hemH.
- Uroporphyrinogen I => Coproporphyrinogen I. Uroporphyrinogen I <=> Coproporphyrinogen I + 4 CO2 (R04972, EC 4.1.1.37). Catalysed by uroporphyrinogen decarboxylase: hemE.
- Bilirubin beta-diglucuronide => D-Urobilinogen. Bilirubin beta-diglucuronide + 2 H2O + 3 Reduced acceptor <=> D-Urobilinogen + 2 D-Glucuronate + 3 Acceptor (R04979, EC 3.2.1.31). Catalysed by beta-glucuronidase: LS482_19575.
- Heme => Heme O. Heme + H2O + trans,trans-Farnesyl diphosphate <=> Heme O + Diphosphate (R07411, EC 2.5.1.141). Catalysed by heme o synthase: cyoE (LS482_05470).

This pathway is Porphyrin metabolism - Sinomicrobium kalidii.
KEGG pathway sinh00860
Class: Metabolism > Metabolism of cofactors and vitamins

Modules complete in this genome:
- Heme biosynthesis, plants and bacteria, glutamate => heme (M00121)
